# Propanoate metabolism - Macrobrachium rosenbergii (giant freshwater prawn)
KEGG pathway mrj00640
Organism: Macrobrachium rosenbergii (giant freshwater prawn) (Eukaryotes > Animals > other Arthropods > Crustaceans)
Projected from a reference pathway through KEGG orthologs, so not all of it need apply to this organism.
Only part of this genome's gene assignments is listed here.
Class: Metabolism > Carbohydrate metabolism

[Propanoyl-CoA metabolism, propanoyl-CoA => succinyl-CoA (module M00741, complete in this genome)]
(1) Propanoyl-CoA => (S)-Methylmalonyl-CoA. ATP + Propanoyl-CoA + HCO3- <=> ADP + Orthophosphate + (S)-Methylmalonyl-CoA (R01859, EC 6.4.1.3). Catalysed by propionyl-CoA carboxylase alpha subunit: 136843480; propionyl-CoA carboxylase beta subunit: 136845346.
(2) (S)-Methylmalonyl-CoA <=> (R)-Methylmalonyl-CoA. (R)-Methylmalonyl-CoA <=> (S)-Methylmalonyl-CoA (R02765, EC 5.1.99.1). Catalysed by methylmalonyl-CoA/ethylmalonyl-CoA epimerase: 136848631.
(3) (R)-Methylmalonyl-CoA <=> Succinyl-CoA (R00833, EC 5.4.99.2). Catalysed by methylmalonyl-CoA mutase: 136843714.

[Malonate semialdehyde pathway, propanoyl-CoA => acetyl-CoA (module M00013, partly present)]
(1) Propanoyl-CoA <=> Propenoyl-CoA. Electron-transferring flavoprotein + Propanoyl-CoA <=> Reduced electron-transferring flavoprotein + Propenoyl-CoA (R04432, EC 1.3.8.1). Catalysed by butyryl-CoA dehydrogenase: Arc42 (136847218). Alternatively: Propanoyl-CoA + Oxygen <=> Propenoyl-CoA + Hydrogen peroxide (R12356, EC 1.3.3.6). Catalysed by acyl-CoA oxidase: 136830219, 136830220, 136846470, 136852206, 136852575.
(2) Propenoyl-CoA <=> 3-Hydroxypropionyl-CoA. 3-Hydroxypropionyl-CoA <=> Propenoyl-CoA + H2O (R03045, EC 4.2.1.17). Catalysed by enoyl-CoA hydratase: 136841846; enoyl-CoA hydratase / long-chain 3-hydroxyacyl-CoA dehydrogenase: 136840237.
(3) 3-Hydroxypropionyl-CoA => 3-Hydroxypropanoate. 3-Hydroxypropanoate + CoA <=> 3-Hydroxypropionyl-CoA + H2O (R03158, EC 3.1.2.4). Catalysed by 3-hydroxyisobutyryl-CoA hydrolase: Hibch (136851419).
(4) 3-Hydroxypropanoate <=> 3-Oxopropanoate. Reaction R01608.
(5) 3-Oxopropanoate => Acetyl-CoA. 3-Oxopropanoate + CoA + NAD+ <=> Acetyl-CoA + CO2 + NADH + H+ (R00705, EC 1.2.1.18, 1.2.1.27). Catalysed by malonate-semialdehyde dehydrogenase (acetylating) / methylmalonate-semialdehyde dehydrogenase: 136836710. Alternatively: 3-Oxopropanoate + CoA + NADP+ <=> Acetyl-CoA + CO2 + NADPH + H+ (R00706, EC 1.2.1.18). Catalysed by malonate-semialdehyde dehydrogenase (acetylating) / methylmalonate-semialdehyde dehydrogenase: 136836710.

[Further reactions]
  Propanoyl-CoA <=> Propionyladenylate. Propionyladenylate + CoA <=> AMP + Propanoyl-CoA (R00926, EC 6.2.1.1, 6.2.1.17). Catalysed by acetyl-CoA synthetase: 136832080, AcCoAS (136855524); propionyl-CoA synthetase: 136850817.
  Propionyladenylate <=> Propanoate. ATP + Propanoate <=> Diphosphate + Propionyladenylate (R01354, EC 6.2.1.1, 6.2.1.17). Catalysed by acetyl-CoA synthetase: 136832080, AcCoAS; propionyl-CoA synthetase: 136850817.
  Thiamin diphosphate + 2-Oxobutanoate => 2-(alpha-Hydroxypropyl)thiamine diphosphate. 2-Oxobutanoate + Thiamin diphosphate <=> 2-(alpha-Hydroxypropyl)thiamine diphosphate + CO2 (R10996, EC 1.2.4.4). Catalysed by 2-oxoisovalerate dehydrogenase E1 component subunit alpha: BckdhA (136852361); 2-oxoisovalerate dehydrogenase E1 component subunit beta: BckdhB (136833735).
  2-(alpha-Hydroxypropyl)thiamine diphosphate + Enzyme N6-(lipoyl)lysine <=> Enzyme N6-(S-propyldihydrolipoyl)lysine + Thiamin diphosphate (R10997, EC 1.2.4.4). Catalysed by 2-oxoisovalerate dehydrogenase E1 component subunit alpha: BckdhA; 2-oxoisovalerate dehydrogenase E1 component subunit beta: BckdhB.
  Enzyme N6-(S-propyldihydrolipoyl)lysine => Enzyme N6-(dihydrolipoyl)lysine + Propanoyl-CoA. Propanoyl-CoA + Enzyme N6-(dihydrolipoyl)lysine <=> CoA + Enzyme N6-(S-propyldihydrolipoyl)lysine (R10998, EC 2.3.1.168). Catalysed by 2-oxoisovalerate dehydrogenase E2 component (dihydrolipoyl transacylase): Dbct (136849891).
  Enzyme N6-(dihydrolipoyl)lysine => Enzyme N6-(lipoyl)lysine. Enzyme N6-(dihydrolipoyl)lysine + NAD+ <=> Enzyme N6-(lipoyl)lysine + NADH + H+ (R07618, EC 1.8.1.4). Catalysed by dihydrolipoyl dehydrogenase: 136847264.
  beta-Alanine <=> 3-Oxopropanoate. beta-Alanine + 2-Oxoglutarate <=> 3-Oxopropanoate + L-Glutamate (R00908, EC 2.6.1.19). Catalysed by 4-aminobutyrate aminotransferase / (S)-3-amino-2-methylpropionate transaminase: Gabat (136828948).
  Acetyl-CoA => Malonyl-CoA. ATP + Acetyl-CoA + HCO3- <=> ADP + Orthophosphate + Malonyl-CoA (R00742, EC 6.4.1.2). Catalysed by acetyl-CoA carboxylase / biotin carboxylase 1: ACC (136830821).
  Malonyl-CoA => Acetyl-CoA. Malonyl-CoA <=> Acetyl-CoA + CO2 (R00233, EC 4.1.1.9). Catalysed by malonyl-CoA decarboxylase: 136829462.
  (S)-Methylmalonyl-CoA => Propanoyl-CoA. (S)-Methylmalonyl-CoA <=> Propanoyl-CoA + CO2 (R00923, EC 4.1.1.-). Catalysed by ethylmalonyl-CoA/methylmalonyl-CoA decarboxylase: 136828170.
  (S)-Methylmalonate semialdehyde => Propanoyl-CoA. (S)-Methylmalonate semialdehyde + CoA + NAD+ <=> Propanoyl-CoA + CO2 + NADH + H+ (R00935, EC 1.2.1.27). Catalysed by malonate-semialdehyde dehydrogenase (acetylating) / methylmalonate-semialdehyde dehydrogenase: 136836710.
  Succinate <=> Succinyl-CoA. GTP + Succinate + CoA <=> GDP + Orthophosphate + Succinyl-CoA (R00432, EC 6.2.1.4). Catalysed by succinyl-CoA synthetase alpha subunit: Scsalpha1 (136854223); succinyl-CoA synthetase beta subunit: ScsbetaA (136840794), ScsbetaG (136850108).
  2-Hydroxybutanoic acid <=> 2-Oxobutanoate. 2-Hydroxybutanoic acid + NAD+ <=> 2-Oxobutanoate + NADH + H+ (R01000, EC 1.1.1.27). Catalysed by L-lactate dehydrogenase: Ldh (136846009).

[Modules complete in this genome]
  Propanoyl-CoA metabolism, propanoyl-CoA => succinyl-CoA (M00741)
